L-tryptophan biosynthesis in Nostocoides jenkinsii Ben 74

Class: Amino-acid biosynthesis. Proteins placed by automatic annotation (unreviewed entries).

Sub-pathway: L-tryptophan from chorismate
Step 2 of 5: anthranilate phosphoribosyltransferase (EC 2.4.2.18). Genes: trpD (BN13_230024, A0A077M6G5)
  N-(5-phospho-beta-D-ribosyl)anthranilate + diphosphate = 5-phospho-alpha-D-ribose 1-diphosphate + anthranilate [RHEA:11768]
Step 4 of 5: indole-3-glycerol-phosphate synthase (EC 4.1.1.48). Genes: trpC (BN13_190027, A0A077MCN5)
  1-(2-carboxyphenylamino)-1-deoxy-D-ribulose 5-phosphate + H(+) = (1S,2R)-1-C-(indol-3-yl)glycerol 3-phosphate + CO2 + H2O [RHEA:23476]
Step 5 of 5: tryptophan synthase (EC 4.2.1.20). Genes: trpB (BN13_190026, A0A077M5P4), trpA (BN13_190025, A0A077M9U8)
  (1S,2R)-1-C-(indol-3-yl)glycerol 3-phosphate + L-serine = D-glyceraldehyde 3-phosphate + L-tryptophan + H2O [RHEA:10532]
